CDP-diacylglycerol degradation in Stakelama sediminis

Class: Phospholipid metabolism. Proteins placed by automatic annotation (unreviewed entries).

Sub-pathway: phosphatidate from CDP-diacylglycerol
Step 1 of 1: CDP-diacylglycerol diphosphatase (EC 3.6.1.26). Genes: FHR23_002031 (A0A840YZL8)
  a CDP-1,2-diacyl-sn-glycerol + H2O = a 1,2-diacyl-sn-glycero-3-phosphate + CMP + 2 H(+) [RHEA:15221]
